Hexose metabolism in Lacrimispora xylanisolvens

Class: Carbohydrate metabolism. Proteins placed by automatic annotation (unreviewed entries).

Member: aldose 1-epimerase (EC 5.1.3.3). Genes: BXY41_103276 (A0A2S6HVU7)
  alpha-D-glucose = beta-D-glucose [RHEA:10264]
